Organism: [Clostridium] cellulosi. Proteins placed by automatic annotation (unreviewed entries).

Sub-pathway: uracil from uridine (phosphorylase route)
Step 1 of 1: uridine phosphorylase (EC 2.4.2.3); pyrimidine-nucleoside phosphorylase (EC 2.4.2.2). Genes: udp (CCDG5_1308, A0A078KPI3)
  uridine + phosphate = alpha-D-ribose 1-phosphate + uracil [RHEA:24388]

Sub-pathway: UMP from uracil
Step 1 of 1: uracil phosphoribosyltransferase (EC 2.4.2.9). Genes: upp (CCDG5_1279, A0A078KPQ5)
  UMP + diphosphate = 5-phospho-alpha-D-ribose 1-diphosphate + uracil [RHEA:13017]

Pathway: UMP biosynthesis via salvage pathway (pyrimidine metabolism) in [Clostridium] cellulosi.
